N(7)-methylguanine-tRNA biosynthesis in Edaphosphingomonas haloaromaticamans

Class: tRNA modification. Proteins placed by automatic annotation (unreviewed entries).

Member: tRNA (guanine(46)-N(7))-methyltransferase (EC 2.1.1.33). Genes: trmB (BHE75_03132, A0A1S1HGA4)
  guanosine(46) in tRNA + S-adenosyl-L-methionine = N(7)-methylguanosine(46) in tRNA + S-adenosyl-L-homocysteine [RHEA:42708]
